superpathway of sucrose and starch metabolism I (non-photosynthetic tissue)

Organism: Cannabis sativa Purple Kush
Source: Csativa_pkCyc enzyme list, placed on PMN pathways by enzyme name (computationally predicted pathway/genome database)

Identifier: PWYQT-4466
Sub-pathways: starch biosynthesis; sucrose degradation III (sucrose invertase)
Evidence in the reference record: computational

Reaction steps:
1. α-D-glucose 6-phosphate <=> β-D-glucose 6-phosphate (EC 5.1.3.15; GLUCOSE-6-PHOSPHATE-1-EPIMERASE-RXN; spontaneous)
   enzyme: D-glucose 6-phosphate 1-epimerase, encoded by PK19521.1, PK27896.1, PK23914.1, PK06728.1, PK01076.1, PK27624.1
2. UDP-α-D-glucose + diphosphate <=> α-D-glucopyranose 1-phosphate + UTP + H+ (EC 2.7.7.64, 2.7.7.9; GLUC1PURIDYLTRANS-RXN)
   no enzyme is linked to this step in the database
[starch biosynthesis]
3. β-D-fructofuranose 6-phosphate <=> α-D-glucose 6-phosphate (EC 5.3.1.9; PGLUCISOM-RXN)
   enzyme: glucose-6-phosphate isomerase, encoded by PK01356.1, PK12910.1, PK06821.1
4. D-glucopyranose 6-phosphate <=> α-D-glucopyranose 1-phosphate (EC 5.4.2.2; PHOSPHOGLUCMUT-RXN)
   enzyme: phosphoglucomutase, encoded by PK13253.1, PK00200.1, PK11300.1, PK28613.1, PK29086.1, PK02050.1, PK04473.1, PK23951.1
5. H+ + α-D-glucopyranose 1-phosphate + ATP => ADP-α-D-glucose + diphosphate (EC 2.7.7.27; GLUC1PADENYLTRANS-RXN)
   enzyme: glucose-1-phosphate adenylyltransferase, encoded by PK26660.1, PK14173.1, PK23948.1, PK06587.1, PK03982.1, PK21215.1
6. ADP-α-D-glucose + a (1→4)-α-D-glucan => ADP + a (1→4)-α-D-glucan (EC 2.4.1.21; GLYCOGENSYN-RXN)
   enzyme: glycogen synthase, encoded by PK13232.1, PK03500.1, PK02341.1, PK14355.1, PK19720.1, PK30009.1, PK22662.1, PK11995.1
7. a (1→4)-α-D-glucan => a (1,6)-α-D-glucosyl-(1,4)-α-glucan (EC 2.4.1.18; RXN-14371)
   enzyme: 1,4-alpha-glucan branching enzyme, encoded by PK11460.1, PK13333.1, PK09382.1, PK21287.1, PK08150.1, PK26995.1, PK10023.1, PK09921.1
8. n (1,6)-α-D-glucosyl-(1,4)-α-glucan + n H2O => n maltooligosaccharide + n (1,6)-α-D-glucosyl-(1,4)-α-glucan (EC 3.2.1.68; RXN-14380)
   enzyme: Isoamylase, encoded by PK12300.1, PK13786.1, PK29899.1, PK21132.1
9. n (1,6)-α-D-glucosyl-(1,4)-α-glucan => n amylopectin (RXN-14374; location: chloroplast stroma)
   no enzyme is linked to this step in the database
10. ADP-α-D-glucose + n (1→4)-α-D-glucan => ADP + n α-amylose (EC 2.4.1.242; RXN-14378)
   no enzyme is linked to this step in the database
   follows step 6
11. n α-amylose => n amylopectin (EC 2.4.1.18; RXN-14372)
   no enzyme is linked to this step in the database
12. n amylopectin + α-amylose => n starch (RXN-14373)
   no enzyme is linked to this step in the database
   follows step 10, 9
[sucrose degradation III (sucrose invertase)]
13. sucrose + H2O => β-D-fructofuranose + D-glucopyranose (EC 3.2.1.26, 3.2.1.48; 3.2.1.48-RXN)
   no enzyme is linked to this step in the database
14. D-glucopyranose + ATP => D-glucopyranose 6-phosphate + ADP + H+ (EC 2.7.1.1, 2.7.1.2; GLUCOKIN-RXN)
   enzyme: hexokinase, encoded by PK11934.1, PK12255.1, PK02381.1, PK02371.1, PK17988.1, PK20838.1, PK10375.1
15. β-D-fructofuranose + ATP => H+ + β-D-fructofuranose 6-phosphate + ADP (EC 2.7.1.4; FRUCTOKINASE-RXN)
   enzyme: fructokinase, encoded by PK15811.1, PK17988.1, PK15587.1, PK25645.1, PK03894.1, PK20109.1, PK16491.1
   follows step 13

Genes (56): PK19521.1, PK27896.1, PK23914.1, PK06728.1, PK01076.1, PK27624.1, PK01356.1, PK12910.1, PK06821.1, PK13253.1, PK00200.1, PK11300.1, PK28613.1, PK29086.1, PK02050.1, PK04473.1, PK23951.1, PK26660.1, PK14173.1, PK23948.1, PK06587.1, PK03982.1, PK21215.1, PK13232.1, PK03500.1, PK02341.1, PK14355.1, PK19720.1, PK30009.1, PK22662.1, PK11995.1, PK11460.1, PK13333.1, PK09382.1, PK21287.1, PK08150.1, PK26995.1, PK10023.1, PK09921.1, PK12300.1, PK13786.1, PK29899.1, PK21132.1, PK11934.1, PK12255.1, PK02381.1, PK02371.1, PK17988.1, PK20838.1, PK10375.1, PK15811.1, PK15587.1, PK25645.1, PK03894.1, PK20109.1, PK16491.1
